A KEGG organism pathway
Organism: Peromyscus leucopus (white-footed mouse) (Eukaryotes > Animals > Mammals > Rodents)
Projected from a reference pathway through KEGG orthologs, so not all of it need apply to this organism.

[Genes]
- 114681815: large subunit 5S ribosomal RNA [K01981]
- 114682066: large subunit 5S ribosomal RNA [K01981]
- 114682481: large subunit 5S ribosomal RNA [K01981]
- 114682922: large subunit 5S ribosomal RNA [K01981]
- 114683512: large subunit 5S ribosomal RNA [K01981]
- 114683517: large subunit 5S ribosomal RNA [K01981]
- 114683885: large subunit 5S ribosomal RNA [K01981]
- 114684657: large subunit 5S ribosomal RNA [K01981]
- 114685911: large subunit 5S ribosomal RNA [K01981]
- 114687122: large subunit 5S ribosomal RNA [K01981]
- 114687396: large subunit 5S ribosomal RNA [K01981]
- 114688363: large subunit 5S ribosomal RNA [K01981]
- 114689549: large subunit 5S ribosomal RNA [K01981]
- 114689858: large subunit 5S ribosomal RNA [K01981]
- 114691968: large subunit 5S ribosomal RNA [K01981]
- 114693584: large subunit 5S ribosomal RNA [K01981]
- 114693715: large subunit 5S ribosomal RNA [K01981]
- 114694472: large subunit 5S ribosomal RNA [K01981]
- 114694624: large subunit 5S ribosomal RNA [K01981]
- 114695307: large subunit 5S ribosomal RNA [K01981]
- 114695409: large subunit 5S ribosomal RNA [K01981]
- 114695410: large subunit 5S ribosomal RNA [K01981]
- 114695517: large subunit 5S ribosomal RNA [K01981]
- 114695672: large subunit 5S ribosomal RNA [K01981]
- 114695759: large subunit 5S ribosomal RNA [K01981]
- 114696304: large subunit 5S ribosomal RNA [K01981]
- 114696439: large subunit 5S ribosomal RNA [K01981]
- 114696782: large subunit 5S ribosomal RNA [K01981]
- 114697795: large subunit 5S ribosomal RNA [K01981]
- 114698135: large subunit 5S ribosomal RNA [K01981]
- 114699423: large subunit 5S ribosomal RNA [K01981]
- 114700012: large subunit 5S ribosomal RNA [K01981]
- 114701005: large subunit 5S ribosomal RNA [K01981]
- 114701848: large subunit 5S ribosomal RNA [K01981]
- 114707117: large subunit 5S ribosomal RNA [K01981]
- 114707189: large subunit 5S ribosomal RNA [K01981]
- 114707692: large subunit 5S ribosomal RNA [K01981]
- 114709806: large subunit 5S ribosomal RNA [K01981]
- 114698289: large subunit 5.8S ribosomal RNA [K01986]
- Mrpl1 (114695712): large subunit ribosomal protein L1 [K02863]
- Mrpl10 (114692947): large subunit ribosomal protein L10 [K02864]
- Rpl10a (114706132): large subunit ribosomal protein L10Ae [K02865]
- Rpl10l (114684735): large subunit ribosomal protein L10e [K02866]
- Rpl10 (114706191): large subunit ribosomal protein L10e [K02866]
- Mrpl11 (114709182): large subunit ribosomal protein L11 [K02867]
- Rpl11 (114697226): large subunit ribosomal protein L11e [K02868]
- Rpl12 (114703823): large subunit ribosomal protein L12e [K02870]
- Mrpl13 (114694834): large subunit ribosomal protein L13 [K02871]
- Rpl13a (114687169): large subunit ribosomal protein L13Ae [K02872]
- Rpl13 (114700987): large subunit ribosomal protein L13e [K02873]
- Mrpl14 (114705299): large subunit ribosomal protein L14 [K02874]
- Rpl14 (114681273): large subunit ribosomal protein L14e [K02875]
- Mrpl15 (114709697): large subunit ribosomal protein L15 [K02876]
- Rpl15 (114697424): large subunit ribosomal protein L15e [K02877]
- 114710758: large subunit ribosomal protein L15e [K02877]
- Mrpl16 (114703400): large subunit ribosomal protein L16 [K02878]
- Mrpl17 (114683831): large subunit ribosomal protein L17 [K02879]
- Mrpl18 (114691375): large subunit ribosomal protein L18 [K02881]
- Rpl18a (114687948): large subunit ribosomal protein L18Ae [K02882]
- 114687199: 60S ribosomal protein L18-like [K02883]
- Mrpl19 (114694435): large subunit ribosomal protein L19 [K02884]
- Rpl19 (114706972): large subunit ribosomal protein L19e [K02885]
- Mrpl2 (114705317): large subunit ribosomal protein L2 [K02886]
- Mrpl20 (114708236): large subunit ribosomal protein L20 [K02887]
- Mrpl21 (114694540): large subunit ribosomal protein L21 [K02888]
- Mrpl22 (114688608): large subunit ribosomal protein L22 [K02890]
- 114696132: large subunit ribosomal protein L22e [K02891]
- Rpl22l1 (114697561): large subunit ribosomal protein L22e [K02891]
- Rpl22 (114702611): large subunit ribosomal protein L22e [K02891]
- 114703695: large subunit ribosomal protein L22e [K02891]
- Mrpl23 (114694057): large subunit ribosomal protein L23 [K02892]
- Rpl23a (114691493): large subunit ribosomal protein L23Ae [K02893]
- 119086551: large subunit ribosomal protein L23Ae [K02893]
- 114681792: 60S ribosomal protein L23-like [K02894]
- Rpl23 (114692968): 60S ribosomal protein L23 [K02894]
- 114699110: 60S ribosomal protein L23-like [K02894]
- 114701145: LOW QUALITY PROTEIN: 60S ribosomal protein L23-like [K02894]
- Mrpl24 (114683342): large subunit ribosomal protein L24 [K02895]
- 114686541: large subunit ribosomal protein L26e [K02898]
- Rpl26 (114693147): large subunit ribosomal protein L26e [K02898]
- Rpl26l1 (114709471): large subunit ribosomal protein L26e [K02898]
- Mrpl27 (114692895): large subunit ribosomal protein L27 [K02899]
- 114690722: 60S ribosomal protein L27-like [K02901]
- 114697975: 60S ribosomal protein L27-like [K02901]
- Mrpl28 (114709492): large subunit ribosomal protein L28 [K02902]
- Rpl28 (114687715): large subunit ribosomal protein L28e [K02903]
- 114701681: large subunit ribosomal protein L28e [K02903]
- Mrpl3 (114693513): large subunit ribosomal protein L3 [K02906]
- Mrpl30 (114690793): large subunit ribosomal protein L30 [K02907]
- 114693787: large subunit ribosomal protein L30 [K02907]
- 119086659: 60S ribosomal protein L30-like [K02908]
- 114705164: 60S ribosomal protein L31-like [K02910]
- Mrpl32 (114685339): large subunit ribosomal protein L32 [K02911]
- 114698402: large subunit ribosomal protein L32 [K02911]
- 114709161: 60S ribosomal protein L32-like [K02912]
- Mrpl33 (114696347): large subunit ribosomal protein L33 [K02913]
- Mrpl34 (114682090): large subunit ribosomal protein L34 [K02914]
- Mrpl35 (114685881): large subunit ribosomal protein L35 [K02916]
- Rpl35 (114682777): large subunit ribosomal protein L35e [K02918]
- 114701332: large subunit ribosomal protein L35e [K02918]
- Mrpl36 (114696077): large subunit ribosomal protein L36 [K02919]
- Rpl36 (114685087): 60S ribosomal protein L36 [K02920]
- 114685850: 60S ribosomal protein L36-like [K02920]
- 114709470: 60S ribosomal protein L37a-like [K02921]
- 114690354: 60S ribosomal protein L37-like [K02922]
- Rpl37 (114697337): 60S ribosomal protein L37 [K02922]
- 114697961: 60S ribosomal protein L37-like [K02922]
- 114708894: 60S ribosomal protein L37-like [K02922]
- 114695630: 60S ribosomal protein L38-like [K02923]
- 114690378: putative 60S ribosomal protein L39-like 5 [K02924]
- Rpl3l (114680799): large subunit ribosomal protein L3e [K02925]
- Rpl3 (114694278): large subunit ribosomal protein L3e [K02925]
- Mrpl4 (114695205): large subunit ribosomal protein L4 [K02926]
- Uba52 (114682888): ubiquitin-60S ribosomal protein L40 [K02927]
- Rpl4 (114691515): large subunit ribosomal protein L4e [K02930]
- Rpl5 (114691826): large subunit ribosomal protein L5e [K02932]
- 114700975: large subunit ribosomal protein L5e [K02932]
- 114703583: LOW QUALITY PROTEIN: 60S ribosomal protein L6-like [K02934]
- Rpl7a (114684231): large subunit ribosomal protein L7Ae [K02936]
- 114687032: large subunit ribosomal protein L7Ae [K02936]
- Rpl7 (114690119): large subunit ribosomal protein L7e [K02937]
- 114697033: large subunit ribosomal protein L7e [K02937]
- Rpl8 (114694204): large subunit ribosomal protein L8e [K02938]
- 114708821: large subunit ribosomal protein L8e [K02938]
- Mrpl9 (114683217): large subunit ribosomal protein L9 [K02939]
- Rpl9 (114702018): large subunit ribosomal protein L9e [K02940]
- Rplp1 (114692013): 60S acidic ribosomal protein P1 [K02942]
- Mrps10 (114705349): small subunit ribosomal protein S10 [K02946]
- Rps10 (114706107): small subunit ribosomal protein S10e [K02947]
- Mrps11 (114699873): small subunit ribosomal protein S11 [K02948]
- Rps11 (114687183): 40S ribosomal protein S11 [K02949]
- 114695328: 40S ribosomal protein S11-like [K02949]
- 114697439: 40S ribosomal protein S11-like [K02949]
- 114699929: LOW QUALITY PROTEIN: 40S ribosomal protein S11-like [K02949]
- Mrps12 (114684691): small subunit ribosomal protein S12 [K02950]
- 114699721: small subunit ribosomal protein S13e [K02953]
- Rps13 (114703709): small subunit ribosomal protein S13e [K02953]
- 114698819: LOW QUALITY PROTEIN: 28S ribosomal protein S14, mitochondrial-like [K02954]
- 114695095: 40S ribosomal protein S14-like [K02955]
- Rps14 (114707392): 40S ribosomal protein S14 [K02955]
- Mrps15 (114704287): small subunit ribosomal protein S15 [K02956]
- Rps15a (114692137): 40S ribosomal protein S15a [K02957]
- 114700844: 40S ribosomal protein S15a-like [K02957]
- Rps15 (114684097): small subunit ribosomal protein S15e [K02958]
- 114693542: small subunit ribosomal protein S15e [K02958]
- Mrps16 (114700195): small subunit ribosomal protein S16 [K02959]
- Mrps17 (114693679): small subunit ribosomal protein S17 [K02961]
- 114694924: small subunit ribosomal protein S17e [K02962]
- Rps17 (114696206): small subunit ribosomal protein S17e [K02962]
- Mrps18c (114691767): small subunit ribosomal protein S18 [K02963]
- 114695733: small subunit ribosomal protein S18 [K02963]
- Mrps18a (114705336): small subunit ribosomal protein S18 [K02963]
- Mrps2 (114702788): small subunit ribosomal protein S2 [K02967]
- Rps20 (114710223): small subunit ribosomal protein S20e [K02969]
- Mrps21 (114682382): small subunit ribosomal protein S21 [K02970]
- 119087829: 40S ribosomal protein S21-like [K02971]
- 114696800: small subunit ribosomal protein S23e [K02973]
- Rps23 (114708047): small subunit ribosomal protein S23e [K02973]
- 114684917: 40S ribosomal protein S24-like [K02974]
- 114697446: LOW QUALITY PROTEIN: 40S ribosomal protein S24-like [K02974]
- 114703139: ubiquitin-like [K02977]
- Rps27a (114708319): ubiquitin-40S ribosomal protein S27a [K02977]
- 114681963: 40S ribosomal protein S27-like [K02978]
- 114683302: 40S ribosomal protein S27-like [K02978]
- Rps28 (114685318): 40S ribosomal protein S28 [K02979]
- 114701062: 40S ribosomal protein S28-like [K02979]
- 119087408: LOW QUALITY PROTEIN: 40S ribosomal protein S28-like [K02979]
- Rps29 (114684352): 40S ribosomal protein S29 [K02980]
- 114695364: 40S ribosomal protein S29-like [K02980]
- 114709972: 40S ribosomal protein S2-like [K02981]
- Fau (114682083): small subunit ribosomal protein S30e [K02983]
- Rps3a (114684201): small subunit ribosomal protein S3Ae [K02984]
- 114707047: small subunit ribosomal protein S3Ae [K02984]
- Rps3 (114698701): 40S ribosomal protein S3 [K02985]
- 114697806: 40S ribosomal protein S4, X isoform-like [K02987]
- Rps4x (114708649): 40S ribosomal protein S4, X isoform [K02987]
- Mrps5 (114709069): small subunit ribosomal protein S5 [K02988]
- Rps5 (114703893): small subunit ribosomal protein S5e [K02989]
- Mrps6 (114698395): small subunit ribosomal protein S6 [K02990]
- 114692972: small subunit ribosomal protein S6e [K02991]
- 114696334: small subunit ribosomal protein S6e [K02991]
- 114697672: small subunit ribosomal protein S6e [K02991]
- 114704144: small subunit ribosomal protein S6e [K02991]
- Mrps7 (114707110): small subunit ribosomal protein S7 [K02992]
- Rps8 (114709374): small subunit ribosomal protein S8e [K02995]
- Mrps9 (114690824): small subunit ribosomal protein S9 [K02996]
- 114704271: small subunit ribosomal protein S9 [K02996]
- Rps9 (114688436): small subunit ribosomal protein S9e [K02997]
- 114703632: small subunit ribosomal protein S9e [K02997]
- 114682620: 40S ribosomal protein SA-like [K02998]
- 114688325: 40S ribosomal protein SA-like [K02998]
- Rack1 (114706380): receptor of activated protein C kinase 1 [K14753]
- Mrpl58 (114707086): peptidyl-tRNA hydrolase ICT1 (large subunit ribosomal protein L58) [K15033; EC 3.1.1.29]
- Mrps18b (114687016): 28S ribosomal protein S18b, mitochondrial isoform X1 [K16174]
- Aurkaip1 (114708273): aurora kinase A-interacting protein (small subunit ribosomal protein S38) [K16830]
- Mrps22 (114690986): small subunit ribosomal protein S22 [K17401]
- Mrps23 (114699251): small subunit ribosomal protein S23 [K17402]
- Mrps24 (114693989): small subunit ribosomal protein S24 [K17403]
- Mrps25 (114681525): small subunit ribosomal protein S25 [K17404]
- Mrps26 (114699462): small subunit ribosomal protein S26 [K17405]
- Mrps27 (114694675): small subunit ribosomal protein S27 [K17406]
- Mrps28 (114707624): small subunit ribosomal protein S28 [K17407]
- Dap3 (114707882): small subunit ribosomal protein S29 [K17408]
- Mrps30 (114704239): small subunit ribosomal protein S30 [K17409]
- Mrps31 (114686262): small subunit ribosomal protein S31 [K17410]
- 114696328: 28S ribosomal protein S33, mitochondrial-like [K17411]
- Mrps33 (114701553): 28S ribosomal protein S33, mitochondrial [K17411]
- 114706838: 28S ribosomal protein S33, mitochondrial [K17411]
- Mrps34 (114681245): small subunit ribosomal protein S34 [K17412]
- Mrps35 (114708386): small subunit ribosomal protein S35 [K17413]
- Kgd4 (114703857): small subunit ribosomal protein S36 [K17414]
- Mrpl37 (114705958): large subunit ribosomal protein L37 [K17418]
- Mrpl38 (114707072): large subunit ribosomal protein L38 [K17419]
- Mrpl39 (114697687): large subunit ribosomal protein L39 [K17420]
- Mrpl41 (114692761): large subunit ribosomal protein L41 [K17422]
- Mrpl42 (114681941): large subunit ribosomal protein L42 [K17423]
- 114709678: large subunit ribosomal protein L42 [K17423]
- Mrpl43 (114708120): large subunit ribosomal protein L43 [K17424]
- Mrpl44 (114703311): large subunit ribosomal protein L44 [K17425; EC 3.1.26.-]
- Mrpl46 (114699872): large subunit ribosomal protein L46 [K17427]
- Mrpl47 (114695344): large subunit ribosomal protein L47 [K17428]
- Mrpl48 (114698724): large subunit ribosomal protein L48 [K17429]
- Mrpl49 (114682081): large subunit ribosomal protein L49 [K17430]
- Mrpl50 (114702325): large subunit ribosomal protein L50 [K17431]
- Mrpl51 (114708785): large subunit ribosomal protein L51 [K17432]
- Mrpl52 (114708749): large subunit ribosomal protein L52 [K17433]
- Mrpl54 (114688361): large subunit ribosomal protein L54 [K17435]
- Mrpl55 (114683007): large subunit ribosomal protein L55 [K17436]
- Ptcd3 (114685873): pentatricopeptide repeat domain-containing protein 3 (small subunit ribosomal protein S39) [K17659]
- RNR1 (36275542): mitochondrial 12S ribosomal RNA [K26191]
- RNR2 (36275543): mitochondrial 16S ribosomal RNA [K26192]

This pathway is Ribosome - Peromyscus leucopus (white-footed mouse).
KEGG pathway pleu03010
Class: Genetic Information Processing > Translation
